Biotin biosynthesis in Pleurotus ostreatus

Class: Cofactor biosynthesis. Proteins placed by automatic annotation (unreviewed entries).

Other members. Genes: PC9H_009604 (A0A8H6ZM77), BIO2 (PC9H_003939, A0A8H7DVU8)
